One subsystem of AGORA2 Gracilibacillus timonensis CSUR P2481, a genome-scale metabolic model of Gracilibacillus timonensis CSUR P2481, version 2.01: 16 reactions and 13 genes.
Reactions are grouped by the subsystem they have in other AGORA2 strains.

1. 1,4-beta-D-Glucan glucohydrolase, EC 3.2.1.21
   cellobiose + H2O => 2 D-glucose  (cytoplasm)
   Genes: BN6556_RS08405 or BN6556_RS09865 or BN6556_RS21335 or BN6556_RS20170 or BN6556_RS04625

2. Maltose phosphorylase, EC 2.4.1.8
   Maltose + phosphate <=> beta D-Glucose 1-phosphate + D-glucose  (cytoplasm)
   Genes: BN6556_RS11840

3. Maltodextrin glucosidase (dextrin), EC 3.2.1.20
   Dextrin + 5 H2O => 6 D-glucose  (cytoplasm)
   Genes: BN6556_RS09290

4. glycogen synthase (ADPGlc), EC 2.4.1.21
   ADP alpha-D-glucoside(2-) => ADP + Glycogen + H+  (cytoplasm)
   Genes: BN6556_RS11835

5. glycogen phosphorylase
   Glycogen + phosphate => D-Glucose 1-phosphate  (cytoplasm)
   Genes: BN6556_RS11840

6. Maltodextrin phosphorylase (maltopentaose), EC 2.4.1.1
   maltopentaose + phosphate <=> D-Glucose 1-phosphate + Maltotetraose  (cytoplasm)
   Genes: BN6556_RS11840

7. Maltodextrin phosphorylase (maltohexaose), EC 2.4.1.1
   Maltohexaose + phosphate <=> D-Glucose 1-phosphate + maltopentaose  (cytoplasm)
   Genes: BN6556_RS11840

8. Maltodextrin glucosidase (maltopentaose), EC 3.2.1.1
   H2O + maltopentaose => D-glucose + Maltotetraose  (cytoplasm)
   Genes: BN6556_RS21950

9. Maltodextrin glucosidase (maltotetraose), EC 3.2.1.1
   H2O + Maltotetraose => D-glucose + maltotriose  (cytoplasm)
   Genes: BN6556_RS09290

10. Maltodextrin Glucosidase (Maltotriose), EC 3.2.1.20
   H2O + maltotriose => D-glucose + Maltose  (cytoplasm)
   Genes: BN6556_RS21950

11. Alpha-Glucosidase, EC 3.2.1.20
   H2O + Maltose => 2 D-glucose  (cytoplasm)
   Genes: BN6556_RS21280 or BN6556_RS03855 or BN6556_RS21950

12. maltose O-acetyltransferase, EC 2.3.1.79
   Acetyl-CoA + Maltose <=> Acetyl-maltose + CoA  (cytoplasm)
   Genes: BN6556_RS09370 or BN6556_RS02810

13. maltodextrin phosphorylase
   Maltotetraose + phosphate => D-Glucose 1-phosphate + maltotriose  (cytoplasm)
   Genes: BN6556_RS11840

14. Isomaltose 6-alpha-D-glucanohydrolase, EC 3.2.1.10
   H2O + Isomaltose, Brachiose => 2 D-glucose  (cytoplasm)
   Genes: BN6556_RS09290

15. Maltodextrin glucosidase (maltoheptaose), EC 3.2.1.1
   H2O + maltoheptaose => D-glucose + Maltohexaose  (cytoplasm)
   Genes: BN6556_RS09290

16. Maltodextrin glucosidase (maltohexaose), EC 3.2.1.1
   H2O + Maltohexaose => D-glucose + maltopentaose  (cytoplasm)
   Genes: BN6556_RS21950

Subsystem: Starch and sucrose metabolism